One subsystem of AGORA2 Pseudomonas otitidis LNU E 001, a genome-scale metabolic model of Pseudomonas otitidis LNU E 001, version 2.01: 124 reactions and 36 genes.
Reactions are grouped by the subsystem they have in other AGORA2 strains.

reaction | equation | compartment | EC | gene rule | PMID
2-methylpropionyl-ACPmalonyl-[acyl-carrier-protein] C-acyltransferase (decarboxylating) | 2-methylpropionyl-ACP,isobutyryl-ACP + H+ + Malonyl-[acyl-carrier protein] → 4-methyl-3-oxo-pentanoyl-ACP + acyl carrier protein + CO2 | cytoplasm | 2.3.1.41 | (CR65_RS0114200 or CR65_RS0125290) and (CR65_RS0121050 or CR65_RS0107490 or CR65_RS0107755) | -
4-methyl-3-oxo-pentanoyl-ACPNADP+ oxidoreductase | 4-methyl-3-oxo-pentanoyl-ACP + H+ + NADPH ⇌ 4-methyl-3-hydroxy-pentanoyl-ACP + NADP+ | cytoplasm | 1.1.1.100 | CR65_RS0121055 or CR65_RS0114190 or CR65_RS0123285 | -
acyl-[acyl-carrier-protein] synthetase  (n-C12:0) | acyl carrier protein + ATP + laurate → AMP + Dodecanoyl-ACP (n-C12:0ACP) + Diphosphate | cytoplasm | 6.2.1.20 | - | -
3-oxoacyl-[acyl-carrier-protein] synthase (n-C14:0) | Dodecanoyl-ACP (n-C12:0ACP) + H+ + Malonyl-[acyl-carrier protein] → 3-Oxotetradecanoyl-[acyl-carrier protein] + acyl carrier protein + CO2 | cytoplasm | 2.3.1.41 | ((CR65_RS0121050 or CR65_RS0107490 or CR65_RS0107755) and (CR65_RS0114200 or CR65_RS0125290)) or CR65_RS0129005 | -
3-oxoacyl-[acyl-carrier-protein] reductase (n-C14:0) | 3-Oxotetradecanoyl-[acyl-carrier protein] + H+ + NADPH ⇌ (R)-3-Hydroxytetradecanoyl-[acyl-carrier protein] + NADP+ | cytoplasm | 1.1.1.100 | CR65_RS0123285 or CR65_RS0114190 or CR65_RS0121055 | -
3-methylbutanoyl-ACPmalonyl-[acyl-carrier-protein] C-acyltransferase (decarboxylating) | 3-methylbutanoyl-ACP,isovaleryl-ACP + H+ + Malonyl-[acyl-carrier protein] → 5-methyl-3-oxo-hexanoyl-ACP + acyl carrier protein + CO2 | cytoplasm | 2.3.1.41 | (CR65_RS0107755 or CR65_RS0121050 or CR65_RS0107490) and (CR65_RS0114200 or CR65_RS0125290) | -
5-methyl-3-oxo-hexanoyl-ACPNADP+ oxidoreductase | 5-methyl-3-oxo-hexanoyl-ACP + H+ + NADPH ⇌ 5-methyl-3-hydroxy-hexanoyl-ACP + NADP+ | cytoplasm | 1.1.1.100 | CR65_RS0121055 or CR65_RS0114190 or CR65_RS0123285 | -
5-methyl-3-hydroxy-hexanoyl-ACP hydro-lyase | 5-methyl-3-hydroxy-hexanoyl-ACP → 5-methyl-trans-hex-2-enoyl-ACP + H2O | cytoplasm | 4.2.1.59 | - | -
5-methyl-trans-hex-2-enoyl-ACPNAD+ oxidoreductase (A-specific) | 5-methyl-trans-hex-2-enoyl-ACP + H+ + NADH → 5-methyl-hexanoyl-ACP + NAD+ | cytoplasm | 1.3.1.9 | CR65_RS0127945 | -
5-methyl-hexanoyl-ACPmalonyl-[acyl-carrier-protein] C-acyltransferase (decarboxylating) | 5-methyl-hexanoyl-ACP + H+ + Malonyl-[acyl-carrier protein] → 7-methyl-3-oxo-octanoyl-ACP + acyl carrier protein + CO2 | cytoplasm | 2.3.1.41 | (CR65_RS0121050 or CR65_RS0107490 or CR65_RS0107755) and (CR65_RS0114200 or CR65_RS0125290) | -
7-methyl-3-oxo-octanoyl-ACPNADP+ oxidoreductase | 7-methyl-3-oxo-octanoyl-ACP + H+ + NADPH ⇌ 7-methyl-3-hydroxy-octanoyl-ACP + NADP+ | cytoplasm | 1.1.1.100 | CR65_RS0123285 or CR65_RS0121055 or CR65_RS0114190 | -
7-methyl-3-hydroxy-octanoyl-ACP hydro-lyase | 7-methyl-3-hydroxy-octanoyl-ACP → 7-methyl-trans-oct-2-enoyl-ACP + H2O | cytoplasm | 4.2.1.59 | - | -
7-methyl-trans-oct-2-enoyl-ACPNAD+ oxidoreductase (A-specific) | 7-methyl-trans-oct-2-enoyl-ACP + H+ + NADH → 7-methyl-octanoyl-ACP + NAD+ | cytoplasm | 1.3.1.9 | CR65_RS0127945 | -
7-methyl-octanoyl-ACPmalonyl-[acyl-carrier-protein] C-acyltransferase (decarboxylating) | 7-methyl-octanoyl-ACP + H+ + Malonyl-[acyl-carrier protein] → 9-methyl-3-oxo-decanoyl-ACP + acyl carrier protein + CO2 | cytoplasm | 2.3.1.41 | (CR65_RS0107755 or CR65_RS0121050 or CR65_RS0107490) and (CR65_RS0114200 or CR65_RS0125290) | -
9-methyl-3-oxo-decanoyl-ACPNADP+ oxidoreductase | 9-methyl-3-oxo-decanoyl-ACP + H+ + NADPH ⇌ 9-methyl-3-hydroxy-decanoyl-ACP + NADP+ | cytoplasm | 1.1.1.100 | CR65_RS0123285 or CR65_RS0114190 or CR65_RS0121055 | -
9-methyl-3-hydroxy-decanoyl-ACP hydro-lyase | 9-methyl-3-hydroxy-decanoyl-ACP → 9-methyl-trans-dec-2-enoyl-ACP + H2O | cytoplasm | 4.2.1.59 | - | -
9-methyl-trans-dec-2-enoyl-ACPNAD+ oxidoreductase (A-specific) | 9-methyl-trans-dec-2-enoyl-ACP + H+ + NADH → 9-methyl-decanoyl-ACP + NAD+ | cytoplasm | 1.3.1.9 | CR65_RS0127945 | -
9-methyl-decanoyl-ACPmalonyl-[acyl-carrier-protein] C-acyltransferase (decarboxylating) | 9-methyl-decanoyl-ACP + H+ + Malonyl-[acyl-carrier protein] → 11-methyl-3-oxo-dodecanoyl-ACP + acyl carrier protein + CO2 | cytoplasm | 2.3.1.41 | (CR65_RS0107755 or CR65_RS0107490 or CR65_RS0121050) and (CR65_RS0114200 or CR65_RS0125290) | -
11-methyl-3-oxo-dodecanoyl-ACPNADP+ oxidoreductase | 11-methyl-3-oxo-dodecanoyl-ACP + H+ + NADPH ⇌ 11-methyl-3-hydroxy-dodecanoyl-ACP + NADP+ | cytoplasm | 1.1.1.100 | CR65_RS0121055 or CR65_RS0114190 or CR65_RS0123285 | -
11-methyl-3-hydroxy-dodecanoyl-ACP hydro-lyase | 11-methyl-3-hydroxy-dodecanoyl-ACP → 11-methyl-trans-dodec-2-enoyl-ACP + H2O | cytoplasm | 4.2.1.59 | - | -
11-methyl-trans-dodec-2-enoyl-ACPNAD+ oxidoreductase (A-specific) | 11-methyl-trans-dodec-2-enoyl-ACP + H+ + NADH → 11-methyl-dodecanoyl-ACP + NAD+ | cytoplasm | 1.3.1.9 | CR65_RS0127945 | -
11-methyl-dodecanoyl-ACPmalonyl-[acyl-carrier-protein] C-acyltransferase (decarboxylating) | 11-methyl-dodecanoyl-ACP + H+ + Malonyl-[acyl-carrier protein] → 13-methyl-3-oxo-tetra-decanoyl-ACP + acyl carrier protein + CO2 | cytoplasm | 2.3.1.41 | (CR65_RS0125290 or CR65_RS0114200) and (CR65_RS0107755 or CR65_RS0121050 or CR65_RS0107490) | -
13-methyl-3-oxo-tetra-decanoyl-ACPNADP+ oxidoreductase | 13-methyl-3-oxo-tetra-decanoyl-ACP + H+ + NADPH ⇌ 13-methyl-3-hydroxy-tetra-decanoyl-ACP + NADP+ | cytoplasm | 1.1.1.100 | CR65_RS0123285 or CR65_RS0114190 or CR65_RS0121055 | -
13-methyl-3-hydroxy-tetra-decanoyl-ACP hydro-lyase | 13-methyl-3-hydroxy-tetra-decanoyl-ACP → 13-methyl-trans-tetra-dec-2-enoyl-ACP + H2O | cytoplasm | 4.2.1.59 | - | -
13-methyl-trans-tetra-dec-2-enoyl-ACPNAD+ oxidoreductase (A-specific) | 13-methyl-trans-tetra-dec-2-enoyl-ACP + H+ + NADH → 13-methyl-tetra-decanoyl-ACP + NAD+ | cytoplasm | 1.3.1.9 | CR65_RS0127945 | -
13-methyl-tetra-decanoyl-ACPmalonyl-[acyl-carrier-protein] C-acyltransferase (decarboxylating) | 13-methyl-tetra-decanoyl-ACP + H+ + Malonyl-[acyl-carrier protein] → 15-methyl-3-oxo-hexa-decanoyl-ACP + acyl carrier protein + CO2 | cytoplasm | 2.3.1.41 | (CR65_RS0107755 or CR65_RS0107490 or CR65_RS0121050) and (CR65_RS0114200 or CR65_RS0125290) | -
15-methyl-3-oxo-hexa-decanoyl-ACPNADP+ oxidoreductase | 15-methyl-3-oxo-hexa-decanoyl-ACP + H+ + NADPH ⇌ 15-methyl-3-hydroxy-hexa-decanoyl-ACP + NADP+ | cytoplasm | 1.1.1.100 | CR65_RS0121055 or CR65_RS0114190 or CR65_RS0123285 | -
15-methyl-3-hydroxy-hexa-decanoyl-ACP hydro-lyase | 15-methyl-3-hydroxy-hexa-decanoyl-ACP → 15-methyl-trans-hexa-dec-2-enoyl-ACP + H2O | cytoplasm | 4.2.1.59 | - | -
15-methyl-trans-hexa-dec-2-enoyl-ACPNAD+ oxidoreductase (A-specific) | 15-methyl-trans-hexa-dec-2-enoyl-ACP + H+ + NADH → 15-methyl-hexa-decanoyl-ACP + NAD+ | cytoplasm | 1.3.1.9 | CR65_RS0127945 | -
4-methyl-3-oxo-hexanoyl-ACPmalonyl-[acyl-carrier-protein] C-acyltransferase (decarboxylating) | 2-methylbutanoyl-ACP,2-methylbutyryl-ACP + H+ + Malonyl-[acyl-carrier protein] → 4-methyl-3-oxo-hexanoyl-ACP + acyl carrier protein + CO2 | cytoplasm | 2.3.1.41 | (CR65_RS0107755 or CR65_RS0121050 or CR65_RS0107490) and (CR65_RS0114200 or CR65_RS0125290) | -
4-methyl-3-oxo-hexanoyl-ACPNADP+ oxidoreductase | 4-methyl-3-oxo-hexanoyl-ACP + H+ + NADPH ⇌ 4-methyl-3-hydroxy-hexanoyl-ACP + NADP+ | cytoplasm | 1.1.1.100 | CR65_RS0123285 or CR65_RS0121055 or CR65_RS0114190 | -
4-methyl-3-hydroxy-hexanoyl-ACP hydro-lyase | 4-methyl-3-hydroxy-hexanoyl-ACP → 4-methyl-trans-hex-2-enoyl-ACP + H2O | cytoplasm | 4.2.1.59 | - | -
4-methyl-trans-hex-2-enoyl-ACPNAD+ oxidoreductase (A-specific) | 4-methyl-trans-hex-2-enoyl-ACP + H+ + NADH → 4-methyl-hexanoyl-ACP + NAD+ | cytoplasm | 1.3.1.9 | CR65_RS0127945 | -
4-methyl-hexanoyl-ACPmalonyl-[acyl-carrier-protein] C-acyltransferase (decarboxylating) | 4-methyl-hexanoyl-ACP + H+ + Malonyl-[acyl-carrier protein] → 6-methyl-3-oxo-octanoyl-ACP + acyl carrier protein + CO2 | cytoplasm | 2.3.1.41 | (CR65_RS0107490 or CR65_RS0121050 or CR65_RS0107755) and (CR65_RS0125290 or CR65_RS0114200) | -
6-methyl-3-oxo-octanoyl-ACPNADP+ oxidoreductase | 6-methyl-3-oxo-octanoyl-ACP + H+ + NADPH ⇌ 6-methyl-3-hydroxy-octanoyl-ACP + NADP+ | cytoplasm | 1.1.1.100 | CR65_RS0123285 or CR65_RS0114190 or CR65_RS0121055 | -
6-methyl-3-hydroxy-octanoyl-ACP hydro-lyase | 6-methyl-3-hydroxy-octanoyl-ACP → 6-methyl-trans-oct-2-enoyl-ACP + H2O | cytoplasm | 4.2.1.59 | - | -
6-methyl-trans-oct-2-enoyl-ACPNAD+ oxidoreductase (A-specific) | 6-methyl-trans-oct-2-enoyl-ACP + H+ + NADH → 6-methyl-octanoyl-ACP + NAD+ | cytoplasm | 1.3.1.9 | CR65_RS0127945 | -
6-methyl-octanoyl-ACPmalonyl-[acyl-carrier-protein] C-acyltransferase (decarboxylating) | 6-methyl-octanoyl-ACP + H+ + Malonyl-[acyl-carrier protein] → 8-methyl-3-oxo-decanoyl-ACP + acyl carrier protein + CO2 | cytoplasm | 2.3.1.41 | (CR65_RS0114200 or CR65_RS0125290) and (CR65_RS0107755 or CR65_RS0107490 or CR65_RS0121050) | -
8-methyl-3-oxo-decanoyl-ACPNADP+ oxidoreductase | 8-methyl-3-oxo-decanoyl-ACP + H+ + NADPH ⇌ 8-methyl-3-hydroxy-decanoyl-ACP + NADP+ | cytoplasm | 1.1.1.100 | CR65_RS0123285 or CR65_RS0121055 or CR65_RS0114190 | -
8-methyl-3-hydroxy-decanoyl-ACP hydro-lyase | 8-methyl-3-hydroxy-decanoyl-ACP → 8-methyl-trans-dec-2-enoyl-ACP + H2O | cytoplasm | 4.2.1.59 | - | -
8-methyl-trans-dec-2-enoyl-ACPNAD+ oxidoreductase (A-specific) | 8-methyl-trans-dec-2-enoyl-ACP + H+ + NADH → 8-methyl-decanoyl-ACP + NAD+ | cytoplasm | 1.3.1.9 | CR65_RS0127945 | -
8-methyl-decanoyl-ACPmalonyl-[acyl-carrier-protein] C-acyltransferase (decarboxylating) | 8-methyl-decanoyl-ACP + H+ + Malonyl-[acyl-carrier protein] → 10-methyl-3-oxo-dodecanoyl-ACP + acyl carrier protein + CO2 | cytoplasm | 2.3.1.41 | (CR65_RS0125290 or CR65_RS0114200) and (CR65_RS0107755 or CR65_RS0107490 or CR65_RS0121050) | -
10-methyl-3-oxo-dodecanoyl-ACPNADP+ oxidoreductase | 10-methyl-3-oxo-dodecanoyl-ACP + H+ + NADPH ⇌ 10-methyl-3-hydroxy-dodecanoyl-ACP + NADP+ | cytoplasm | 1.1.1.100 | CR65_RS0123285 or CR65_RS0114190 or CR65_RS0121055 | -
10-methyl-3-hydroxy-dodecanoyl-ACP hydro-lyase | 10-methyl-3-hydroxy-dodecanoyl-ACP → 10-methyl-trans-dodec-2-enoyl-ACP + H2O | cytoplasm | 4.2.1.59 | - | -
10-methyl-trans-dodec-2-enoyl-ACPNAD+ oxidoreductase (A-specific) | 10-methyl-trans-dodec-2-enoyl-ACP + H+ + NADH → 10-methyl-dodecanoyl-ACP + NAD+ | cytoplasm | 1.3.1.9 | CR65_RS0127945 | -
10-methyl-dodecanoyl-ACPmalonyl-[acyl-carrier-protein] C-acyltransferase (decarboxylating) | 10-methyl-dodecanoyl-ACP + H+ + Malonyl-[acyl-carrier protein] → 12-methyl-3-oxo-tetra-decanoyl-ACP + acyl carrier protein + CO2 | cytoplasm | 2.3.1.41 | (CR65_RS0107490 or CR65_RS0121050 or CR65_RS0107755) and (CR65_RS0125290 or CR65_RS0114200) | -
12-methyl-3-oxo-tetra-decanoyl-ACPNADP+ oxidoreductase | 12-methyl-3-oxo-tetra-decanoyl-ACP + H+ + NADPH ⇌ 12-methyl-3-hydroxy-tetra-decanoyl-ACP + NADP+ | cytoplasm | 1.1.1.100 | CR65_RS0123285 or CR65_RS0121055 or CR65_RS0114190 | -
12-methyl-3-hydroxy-tetra-decanoyl-ACP hydro-lyase | 12-methyl-3-hydroxy-tetra-decanoyl-ACP → 12-methyl-trans-tetra-dec-2-enoyl-ACP + H2O | cytoplasm | 4.2.1.59 | - | -
12-methyl-trans-tetra-dec-2-enoyl-ACPNAD+ oxidoreductase (A-specific) | 12-methyl-trans-tetra-dec-2-enoyl-ACP + H+ + NADH → 12-methyl-tetra-decanoyl-ACP + NAD+ | cytoplasm | 1.3.1.9 | CR65_RS0127945 | -
12-methyl-tetra-decanoyl-ACPmalonyl-[acyl-carrier-protein] C-acyltransferase (decarboxylating) | 12-methyl-tetra-decanoyl-ACP + H+ + Malonyl-[acyl-carrier protein] → 14-methyl-3-oxo-hexa-decanoyl-ACP + acyl carrier protein + CO2 | cytoplasm | 2.3.1.41 | (CR65_RS0121050 or CR65_RS0107490 or CR65_RS0107755) and (CR65_RS0125290 or CR65_RS0114200) | -
14-methyl-3-oxo-hexa-decanoyl-ACPNADP+ oxidoreductase | 14-methyl-3-oxo-hexa-decanoyl-ACP + H+ + NADPH ⇌ 14-methyl-3-hydroxy-hexa-decanoyl-ACP + NADP+ | cytoplasm | 1.1.1.100 | CR65_RS0123285 or CR65_RS0121055 or CR65_RS0114190 | -
14-methyl-3-hydroxy-hexa-decanoyl-ACP hydro-lyase | 14-methyl-3-hydroxy-hexa-decanoyl-ACP → 14-methyl-trans-hexa-dec-2-enoyl-ACP + H2O | cytoplasm | 4.2.1.59 | - | -
14-methyl-trans-hexa-dec-2-enoyl-ACPNAD+ oxidoreductase (A-specific) | 14-methyl-trans-hexa-dec-2-enoyl-ACP + H+ + NADH → 14-methyl-hexa-decanoyl-ACP + NAD+ | cytoplasm | 1.3.1.9 | CR65_RS0127945 | -
enoyl-[acyl-carrier-protein] reductase (NADH) (n-C10:0) | H+ + NADH + trans-Dec-2-enoyl-[acyl-carrier protein] → Decanoyl-ACP (n-C10:0ACP) + NAD+ | cytoplasm | 1.3.1.9 | CR65_RS0127945 | -
3-oxoacyl-[acyl-carrier-protein] synthase (n-C12:0) | Decanoyl-ACP (n-C10:0ACP) + H+ + Malonyl-[acyl-carrier protein] → 3-Oxododecanoyl-[acyl-carrier protein] + acyl carrier protein + CO2 | cytoplasm | 2.3.1.41 | ((CR65_RS0114200 or CR65_RS0125290) and (CR65_RS0107755 or CR65_RS0121050 or CR65_RS0107490)) or CR65_RS0129005 | -
3-oxoacyl-[acyl-carrier-protein] reductase (n-C12:0) | 3-Oxododecanoyl-[acyl-carrier protein] + H+ + NADPH ⇌ (R)-3-Hydroxydodecanoyl-[acyl-carrier protein] + NADP+ | cytoplasm | 1.1.1.100 | CR65_RS0114190 or CR65_RS0121055 or CR65_RS0123285 | -
10-methyl-trans-undec-2-enoyl-ACPNAD+ oxidoreductase (A-specific) | 10-methyl-trans-undec-2-enoyl-ACP + H+ + NADH → 10-methyl-undecanoyl-ACP + NAD+ | cytoplasm | 1.3.1.9 | CR65_RS0127945 | -
10-methyl-undecanoyl-ACPmalonyl-[acyl-carrier-protein] C-acyltransferase (decarboxylating) | 10-methyl-undecanoyl-ACP + H+ + Malonyl-[acyl-carrier protein] → 12-methyl-3-oxo-tridecanoyl-ACP + acyl carrier protein + CO2 | cytoplasm | 2.3.1.41 | (CR65_RS0114200 or CR65_RS0125290) and (CR65_RS0107755 or CR65_RS0121050 or CR65_RS0107490) | -
12-methyl-3-oxo-tridecanoyl-ACPNADP+ oxidoreductase | 12-methyl-3-oxo-tridecanoyl-ACP + H+ + NADPH ⇌ 12-methyl-3-hydroxy-tridecanoyl-ACP + NADP+ | cytoplasm | 1.1.1.100 | CR65_RS0114190 or CR65_RS0121055 or CR65_RS0123285 | -
enoyl-[acyl-carrier-protein] reductase (NADH) (n-C12:0) | H+ + NADH + trans-Dodec-2-enoyl-[acyl-carrier protein] → Dodecanoyl-ACP (n-C12:0ACP) + NAD+ | cytoplasm | 1.3.1.9 | CR65_RS0127945 | -
12-methyl-trans-tridec-2-enoyl-ACPNAD+ oxidoreductase (A-specific) | 12-methyl-trans-tridec-2-enoyl-ACP + H+ + NADH → 12-methyl-tridecanoyl-ACP + NAD+ | cytoplasm | 1.3.1.9 | CR65_RS0127945 | -
12-methyl-tridecanoyl-ACPmalonyl-[acyl-carrier-protein] C-acyltransferase (decarboxylating) | 12-methyl-tridecanoyl-ACP + H+ + Malonyl-[acyl-carrier protein] → 14-methyl-3-oxo-pentadecanoyl-ACP + acyl carrier protein + CO2 | cytoplasm | 2.3.1.41 | (CR65_RS0125290 or CR65_RS0114200) and (CR65_RS0107755 or CR65_RS0121050 or CR65_RS0107490) | -
14-methyl-3-oxo-pentadecanoyl-ACPNADP+ oxidoreductase | 14-methyl-3-oxo-pentadecanoyl-ACP + H+ + NADPH ⇌ 14-methyl-3-hydroxy-pentadecanoyl-ACP + NADP+ | cytoplasm | 1.1.1.100 | CR65_RS0121055 or CR65_RS0114190 or CR65_RS0123285 | -
enoyl-[acyl-carrier-protein] reductase (NADH) (n-C14:0) | H+ + NADH + trans-Tetradec-2-enoyl-[acyl-carrier protein] → Myristoyl-ACP (n-C14:0ACP) + NAD+ | cytoplasm | 1.3.1.9 | CR65_RS0127945 | -
3-oxoacyl-[acyl-carrier-protein] synthase (n-C16:0) | H+ + Malonyl-[acyl-carrier protein] + Myristoyl-ACP (n-C14:0ACP) → 3-Oxohexadecanoyl-[acyl-carrier protein] + acyl carrier protein + CO2 | cytoplasm | 2.3.1.41 | ((CR65_RS0114200 or CR65_RS0125290) and (CR65_RS0107755 or CR65_RS0121050 or CR65_RS0107490)) or CR65_RS0129005 | -
3-oxoacyl-[acyl-carrier-protein] reductase (n-C16:0) | 3-Oxohexadecanoyl-[acyl-carrier protein] + H+ + NADPH ⇌ R-3-hydroxypalmitoyl-[acyl-carrier protein] + NADP+ | cytoplasm | 1.1.1.100 | CR65_RS0121055 or CR65_RS0114190 or CR65_RS0123285 | -
14-methyl-trans-pentadec-2-enoyl-ACPNAD+ oxidoreductase (A-specific) | 14-methyl-trans-pentadec-2-enoyl-ACP + H+ + NADH → 14-methyl-pentadecanoyl-ACP + NAD+ | cytoplasm | 1.3.1.9 | CR65_RS0127945 | -
enoyl-[acyl-carrier-protein] reductase (NADH) (n-C16:0) | H+ + NADH + trans-Hexadec-2-enoyl-[acyl-carrier protein] → NAD+ + Palmitoyl-ACP (n-C16:0ACP) | cytoplasm | 1.3.1.9 | CR65_RS0127945 | -
3-oxoacyl-[acyl-carrier-protein] synthase (n-C18:0) | H+ + Malonyl-[acyl-carrier protein] + Palmitoyl-ACP (n-C16:0ACP) → 3-Oxooctadecanoyl-[acyl-carrier protein] + acyl carrier protein + CO2 | cytoplasm | 2.3.1.41 | (CR65_RS0125290 or CR65_RS0114200) and (CR65_RS0121050 or CR65_RS0107490 or CR65_RS0107755) | -
3-oxoacyl-[acyl-carrier-protein] reductase (n-C18:0) | 3-Oxooctadecanoyl-[acyl-carrier protein] + H+ + NADPH ⇌ (R)-3-Hydroxyoctadecanoyl-[acyl-carrier protein] + NADP+ | cytoplasm | 1.1.1.100 | CR65_RS0123285 or CR65_RS0121055 or CR65_RS0114190 | -
enoyl-[acyl-carrier-protein] reductase (NADH) (n-C18:0) | H+ + NADH + trans-octadec-2-enoyl-[acyl-carrier protein] → NAD+ + Octadecanoyl-ACP (n-C18:0ACP) | cytoplasm | 1.3.1.9 | CR65_RS0127945 | -
enoyl-[acyl-carrier-protein] reductase (NADH) (n-C4:0) | But-2-enoyl-[acyl-carrier protein] + H+ + NADH → Butyryl-ACP (n-C4:0ACP) + NAD+ | cytoplasm | 1.3.1.9 | CR65_RS0127945 | -
3-oxoacyl-[acyl-carrier-protein] synthase (n-C6:0) | Butyryl-ACP (n-C4:0ACP) + H+ + Malonyl-[acyl-carrier protein] → 3-Oxohexanoyl-[acyl-carrier protein] + acyl carrier protein + CO2 | cytoplasm | 2.3.1.41 | ((CR65_RS0107755 or CR65_RS0107490 or CR65_RS0121050) and (CR65_RS0125290 or CR65_RS0114200)) or CR65_RS0129005 | -
3-oxoacyl-[acyl-carrier-protein] reductase (n-C6:0) | 3-Oxohexanoyl-[acyl-carrier protein] + H+ + NADPH ⇌ (R)-3-Hydroxyhexanoyl-[acyl-carrier protein] + NADP+ | cytoplasm | 1.1.1.100 | CR65_RS0121055 or CR65_RS0114190 or CR65_RS0123285 | -
4-methyl-trans-pent-2-enoyl-ACPNAD+ oxidoreductase (A-specific) | 4-methyl-trans-pent-2-enoyl-ACP + H+ + NADH → 4-methyl-pentanoyl-ACP + NAD+ | cytoplasm | 1.3.1.9 | CR65_RS0127945 | -
4-methyl-pentanoyl-ACPmalonyl-[acyl-carrier-protein] C-acyltransferase (decarboxylating) | 4-methyl-pentanoyl-ACP + H+ + Malonyl-[acyl-carrier protein] → 6-methyl-3-oxo-heptanoyl-ACP + acyl carrier protein + CO2 | cytoplasm | 2.3.1.41 | (CR65_RS0121050 or CR65_RS0107490 or CR65_RS0107755) and (CR65_RS0114200 or CR65_RS0125290) | -
6-methyl-3-oxo-heptanoyl-ACPNADP+ oxidoreductase | 6-methyl-3-oxo-heptanoyl-ACP + H+ + NADPH ⇌ 6-methyl-3-hydroxy-heptanoyl-ACP + NADP+ | cytoplasm | 1.1.1.100 | CR65_RS0121055 or CR65_RS0114190 or CR65_RS0123285 | -
enoyl-[acyl-carrier-protein] reductase (NADH) (n-C6:0) | H+ + NADH + trans-Hex-2-enoyl-[acyl-carrier protein] → Hexanoyl-ACP (n-C6:0ACP) + NAD+ | cytoplasm | 1.3.1.9 | CR65_RS0127945 | -
3-oxoacyl-[acyl-carrier-protein] synthase (n-C8:0) | H+ + Hexanoyl-ACP (n-C6:0ACP) + Malonyl-[acyl-carrier protein] → 3-Oxooctanoyl-[acyl-carrier protein] + acyl carrier protein + CO2 | cytoplasm | 2.3.1.41 | ((CR65_RS0114200 or CR65_RS0125290) and (CR65_RS0121050 or CR65_RS0107490 or CR65_RS0107755)) or CR65_RS0129005 | -
3-oxoacyl-[acyl-carrier-protein] reductase (n-C8:0) | 3-Oxooctanoyl-[acyl-carrier protein] + H+ + NADPH ⇌ (R)-3-Hydroxyoctanoyl-[acyl-carrier protein] + NADP+ | cytoplasm | 1.1.1.100 | CR65_RS0123285 or CR65_RS0121055 or CR65_RS0114190 | -
6-methyl-trans-hept-2-enoyl-ACPNAD+ oxidoreductase (A-specific) | 6-methyl-trans-hept-2-enoyl-ACP + H+ + NADH → 6-methyl-heptanoyl-ACP + NAD+ | cytoplasm | 1.3.1.9 | CR65_RS0127945 | -
6-methyl-heptanoyl-ACPmalonyl-[acyl-carrier-protein] C-acyltransferase (decarboxylating) | 6-methyl-heptanoyl-ACP + H+ + Malonyl-[acyl-carrier protein] → 8-methyl-3-oxo-nonanoyl-ACP + acyl carrier protein + CO2 | cytoplasm | 2.3.1.41 | (CR65_RS0114200 or CR65_RS0125290) and (CR65_RS0107755 or CR65_RS0121050 or CR65_RS0107490) | -
8-methyl-3-oxo-nonanoyl-ACPNADP+ oxidoreductase | 8-methyl-3-oxo-nonanoyl-ACP + H+ + NADPH ⇌ 8-methyl-3-hydroxy-nonanoyl-ACP + NADP+ | cytoplasm | 1.1.1.100 | CR65_RS0121055 or CR65_RS0114190 or CR65_RS0123285 | -
enoyl-[acyl-carrier-protein] reductase (NADH) (n-C8:0) | H+ + NADH + trans-Oct-2-enoyl-[acyl-carrier protein] → NAD+ + Octanoyl-ACP (n-C8:0ACP) | cytoplasm | 1.3.1.9 | CR65_RS0127945 | -
3-oxoacyl-[acyl-carrier-protein] synthase (n-C10:0) | H+ + Malonyl-[acyl-carrier protein] + Octanoyl-ACP (n-C8:0ACP) → 3-Oxodecanoyl-[acyl-carrier protein] + acyl carrier protein + CO2 | cytoplasm | 2.3.1.41 | ((CR65_RS0114200 or CR65_RS0125290) and (CR65_RS0107755 or CR65_RS0107490 or CR65_RS0121050)) or CR65_RS0129005 | -
3-oxoacyl-[acyl-carrier-protein] reductase (n-C10:0) | 3-Oxodecanoyl-[acyl-carrier protein] + H+ + NADPH ⇌ (R)-3-Hydroxydecanoyl-[acyl-carrier protein] + NADP+ | cytoplasm | 1.1.1.100 | CR65_RS0123285 or CR65_RS0114190 or CR65_RS0121055 | -
8-methyl-trans-non-2-enoyl-ACPNAD+ oxidoreductase (A-specific) | 8-methyl-trans-non-2-enoyl-ACP + H+ + NADH → 8-methyl-nonanoyl-ACP + NAD+ | cytoplasm | 1.3.1.9 | CR65_RS0127945 | -
8-methyl-nonanoyl-ACPmalonyl-[acyl-carrier-protein] C-acyltransferase (decarboxylating) | 8-methyl-nonanoyl-ACP + H+ + Malonyl-[acyl-carrier protein] → 10-methyl-3-oxo-undecanoyl-ACP + acyl carrier protein + CO2 | cytoplasm | 2.3.1.41 | (CR65_RS0107755 or CR65_RS0107490 or CR65_RS0121050) and (CR65_RS0114200 or CR65_RS0125290) | -
10-methyl-3-oxo-undecanoyl-ACPNADP+ oxidoreductase | 10-methyl-3-oxo-undecanoyl-ACP + H+ + NADPH ⇌ 10-methyl-3-hydroxy-undecanoyl-ACP + NADP+ | cytoplasm | 1.1.1.100 | CR65_RS0123285 or CR65_RS0121055 or CR65_RS0114190 | -
3-hydroxyacyl-CoA dehydratase (3-hydroxyisobutyryl-CoA) | 2-Methylprop-2-enoyl-CoA + H2O → (S)-3-Hydroxyisobutyryl-CoA | cytoplasm | 4.2.1.17 | CR65_RS0112975 or CR65_RS0124290 or CR65_RS0103835 or CR65_RS0102825 or CR65_RS0121850 or CR65_RS0125365 or CR65_RS0113950 or CR65_RS0116580 or CR65_RS0109550 | -
2-Methylprop-2-enoyl-CoA (2-Methylbut-2-enoyl-CoA) | 2-methylcrotonoyl-CoA(4-) + H2O ⇌ (2S,3S)-3-hydroxy-2-methylbutanoyl-CoA(4-) | cytoplasm | 4.2.1.17 | CR65_RS0121850 or CR65_RS0125365 or CR65_RS0113950 or CR65_RS0116580 or CR65_RS0109550 or CR65_RS0124290 or CR65_RS0103835 or CR65_RS0102825 or CR65_RS0128345 or CR65_RS0112975 | -
3-hydroxyacyl-CoA dehydrogenase (2-Methylacetoacetyl-CoA) | (2S,3S)-3-hydroxy-2-methylbutanoyl-CoA(4-) + NAD+ ⇌ 2-methylacetoacetyl-CoA(4-) + H+ + NADH | cytoplasm | 1.1.1.35 | (CR65_RS0113950 or CR65_RS0128345 or CR65_RS0125365 or CR65_RS0128910 or CR65_RS0104955 or CR65_RS0110525) and (CR65_RS0112975 or CR65_RS0128345) | -
Fatty-Acid- Coenzyme A Ligase (Tetradecanoate) | ATP + CoA + tetradecanoate (n-C14:0) → AMP + Diphosphate + Tetradecanoyl-CoA (n-C14:0CoA) | cytoplasm | 6.2.1.3 | CR65_RS0107670 or CR65_RS0119200 or CR65_RS0128965 or CR65_RS0114575 or CR65_RS0102500 or CR65_RS0107675 or CR65_RS0104970 or CR65_RS0102380 | -
C160 Fatty Acid Activation | ATP + CoA + Hexadecanoate (n-C16:0) → AMP + Palmitoyl-CoA (n-C16:0CoA) + Diphosphate | cytoplasm | 6.2.1.3 | CR65_RS0102500 or CR65_RS0104970 or CR65_RS0107675 or CR65_RS0102380 or CR65_RS0119200 or CR65_RS0107670 or CR65_RS0114575 or CR65_RS0128965 | -
Fatty-Acid- Coenzyme A Ligase (Hexadecenoate) | ATP + CoA + Hexadecenoate (n-C16:1) ⇌ AMP + Hexadecenoyl-CoA (n-C16:1CoA) + Diphosphate | cytoplasm | - | CR65_RS0102500 or CR65_RS0107675 or CR65_RS0104970 or CR65_RS0102380 or CR65_RS0107670 or CR65_RS0119200 or CR65_RS0128965 or CR65_RS0114575 | -
C180 Fatty Acid Activation | ATP + CoA + octadecanoate (n-C18:0) → AMP + Diphosphate + Stearoyl-CoA (n-C18:0CoA) | cytoplasm | 6.2.1.3 | CR65_RS0102380 or CR65_RS0102500 or CR65_RS0104970 or CR65_RS0107675 or CR65_RS0128965 or CR65_RS0114575 or CR65_RS0107670 or CR65_RS0119200 | -
C181 Fatty Acid Activation | ATP + CoA + octadecenoate (n-C18:1) → AMP + Octadecenoyl-CoA (n-C18:1CoA) + Diphosphate | cytoplasm | 6.2.1.3 | CR65_RS0107670 or CR65_RS0119200 or CR65_RS0128965 or CR65_RS0114575 or CR65_RS0102500 or CR65_RS0107675 or CR65_RS0104970 or CR65_RS0102380 | -
fatty-acid--CoA ligase (ANTEISO15) | ATP + CoA + Fatty acid (Anteiso-C15:0) ⇌ fa4coa,Anteiso-C15:0 CoA Anteisopentadecanoyl-CoA + AMP + Diphosphate | cytoplasm | 6.2.1.3 | CR65_RS0119200 or CR65_RS0107670 or CR65_RS0114575 or CR65_RS0128965 or CR65_RS0104970 or CR65_RS0107675 or CR65_RS0102500 or CR65_RS0102380 | -
fatty-acid--CoA ligase (ANTEISO17) | ATP + CoA + Fatty acid (Anteiso-C17:0) ⇌ fa12coa,Anteiso-C17:0 CoA Anteisoheptadecanoyl-CoA + AMP + Diphosphate | cytoplasm | 6.2.1.3 | CR65_RS0128965 or CR65_RS0114575 or CR65_RS0107670 or CR65_RS0119200 or CR65_RS0102380 or CR65_RS0107675 or CR65_RS0104970 or CR65_RS0102500 | -
fatty-acid--CoA ligase (ISO14) | ATP + CoA + Fatty acid (Iso-C14:0) ⇌ AMP + fa1coa,Iso-C14:0 CoA Isotetradecanoyl-CoA + Diphosphate | cytoplasm | 6.2.1.3 | CR65_RS0102500 or CR65_RS0107675 or CR65_RS0104970 or CR65_RS0102380 or CR65_RS0107670 or CR65_RS0119200 or CR65_RS0128965 or CR65_RS0114575 | -
fatty-acid--CoA ligase (ISO15) | ATP + CoA + Fatty acid (Iso-C15:0) ⇌ AMP + fa3coa,Iso-C15:0 CoA Isopentadecanoyl-CoA + Diphosphate | cytoplasm | 6.2.1.3 | CR65_RS0114575 or CR65_RS0128965 or CR65_RS0119200 or CR65_RS0107670 or CR65_RS0102380 or CR65_RS0107675 or CR65_RS0104970 or CR65_RS0102500 | -
fatty-acid--CoA ligase (ISO16) | ATP + CoA + Fatty acid (iso-C16:0) ⇌ AMP + fa6coa,Iso-C16:0 CoA Isohexadecanoyl-CoA + Diphosphate | cytoplasm | 6.2.1.3 | CR65_RS0102500 or CR65_RS0104970 or CR65_RS0107675 or CR65_RS0102380 or CR65_RS0107670 or CR65_RS0119200 or CR65_RS0128965 or CR65_RS0114575 | -
fatty-acid--CoA ligase (ISO17) | ATP + CoA + Fatty acid (Iso-C17:0) ⇌ AMP + fa11coa, Iso-C17:0 CoA Isoheptadecanoyl-CoA + Diphosphate | cytoplasm | 6.2.1.3 | CR65_RS0107675 or CR65_RS0104970 or CR65_RS0102500 or CR65_RS0102380 or CR65_RS0107670 or CR65_RS0119200 or CR65_RS0128965 or CR65_RS0114575 | -
3-hydroxyacyl-CoA dehydrogenase (acetoacetyl-CoA) | Acetoacetyl-CoA + H+ + NADH ⇌ (S)-3-hydroxybutanoyl-CoA(4-) + NAD+ | cytoplasm | 1.1.1.35 | (CR65_RS0128345 or CR65_RS0112975) and (CR65_RS0104955 or CR65_RS0110525 or CR65_RS0128910 or CR65_RS0125365 or CR65_RS0128345 or CR65_RS0113950) | -
3-hydroxyacyl-CoA dehydratase (3-hydroxybutanoyl-CoA) | (S)-3-hydroxybutanoyl-CoA(4-) ⇌ crotonoyl-CoA(4-) + H2O | cytoplasm | 4.2.1.17 | CR65_RS0102825 or CR65_RS0103835 or CR65_RS0124290 or CR65_RS0109550 or CR65_RS0116580 or CR65_RS0125365 or CR65_RS0121850 or CR65_RS0113950 | -
3-hydroxyacyl-CoA dehydrogenase (3-oxohexanoyl-CoA) | 3-Oxohexanoyl-CoA + H+ + NADH ⇌ (S)-3-Hydroxyhexanoyl-CoA + NAD+ | cytoplasm | 1.1.1.35 | (CR65_RS0128345 or CR65_RS0113950 or CR65_RS0128910 or CR65_RS0125365 or CR65_RS0110525 or CR65_RS0104955) and (CR65_RS0128345 or CR65_RS0112975) | -
3-hydroxyacyl-CoA dehydrogenase (3-oxooctanoyl-CoA) | 3-Oxooctanoyl-CoA + H+ + NADH ⇌ (S)-3-Hydroxyoctanoyl-CoA + NAD+ | cytoplasm | 1.1.1.35 | (CR65_RS0112975 or CR65_RS0128345) and (CR65_RS0128345 or CR65_RS0113950 or CR65_RS0128910 or CR65_RS0125365 or CR65_RS0110525 or CR65_RS0104955) | -
3-hydroxyacyl-CoA dehydratase (3-hydroxyoctanoyl-CoA) | (S)-3-Hydroxyoctanoyl-CoA ⇌ H2O + trans-Oct-2-enoyl-CoA | cytoplasm | 4.2.1.17 | CR65_RS0102825 or CR65_RS0103835 or CR65_RS0124290 or CR65_RS0109550 or CR65_RS0116580 or CR65_RS0113950 or CR65_RS0125365 or CR65_RS0121850 | -
acyl-CoA dehydrogenase (octanoyl-CoA), reversed | H+ + NADH + trans-Oct-2-enoyl-CoA → NAD+ + Octanoyl-CoA (n-C8:0CoA) | cytoplasm | 1.3.8.7, 1.3.8.8 | CR65_RS0101970 or CR65_RS0103695 or CR65_RS0107215 or CR65_RS0105305 or CR65_RS0129390 | -
3-hydroxyacyl-CoA dehydrogenase (3-oxodecanoyl-CoA) | 3-Oxodecanoyl-CoA + H+ + NADH ⇌ (S)-3-Hydroxydecanoyl-CoA + NAD+ | cytoplasm | 1.1.1.35 | (CR65_RS0112975 or CR65_RS0128345) and (CR65_RS0128345 or CR65_RS0113950 or CR65_RS0128910 or CR65_RS0125365 or CR65_RS0110525 or CR65_RS0104955) | -
3-hydroxyacyl-CoA dehydratase (3-hydroxydecanoyl-CoA) | (S)-3-Hydroxydecanoyl-CoA ⇌ trans-Dec-2-enoyl-CoA + H2O | cytoplasm | 4.2.1.17 | CR65_RS0109550 or CR65_RS0116580 or CR65_RS0113950 or CR65_RS0121850 or CR65_RS0125365 or CR65_RS0102825 or CR65_RS0103835 or CR65_RS0124290 | -
acyl-CoA dehydrogenase (decanoyl-CoA), reversed | trans-Dec-2-enoyl-CoA + H+ + NADH → Decanoyl-CoA (n-C10:0CoA) + NAD+ | cytoplasm | 1.3.8.7, 1.3.8.8 | CR65_RS0103695 or CR65_RS0107215 or CR65_RS0101970 or CR65_RS0129390 or CR65_RS0105305 | -
3-hydroxyacyl-CoA dehydrogenase (3-oxododecanoyl-CoA) | 3-Oxododecanoyl-CoA + H+ + NADH ⇌ (S)-3-Hydroxydodecanoyl-CoA + NAD+ | cytoplasm | 1.1.1.35 | (CR65_RS0112975 or CR65_RS0128345) and (CR65_RS0125365 or CR65_RS0128910 or CR65_RS0128345 or CR65_RS0113950 or CR65_RS0104955 or CR65_RS0110525) | -
3-hydroxyacyl-CoA dehydratase (3-hydroxydodecanoyl-CoA) | (S)-3-Hydroxydodecanoyl-CoA ⇌ trans-Dodec-2-enoyl-CoA + H2O | cytoplasm | 4.2.1.17 | CR65_RS0124290 or CR65_RS0103835 or CR65_RS0102825 or CR65_RS0113950 or CR65_RS0125365 or CR65_RS0121850 or CR65_RS0116580 or CR65_RS0109550 | -
acyl-CoA dehydrogenase (dodecanoyl-CoA), reversed | trans-Dodec-2-enoyl-CoA + H+ + NADH → Dodecanoyl-CoA (n-C12:0CoA) + NAD+ | cytoplasm | 1.3.8.7, 1.3.8.8 | CR65_RS0101970 or CR65_RS0103695 or CR65_RS0107215 or CR65_RS0105305 or CR65_RS0129390 | -
3-hydroxyacyl-CoA dehydrogenase (3-oxotetradecanoyl-CoA) | 3-Oxotetradecanoyl-CoA + H+ + NADH ⇌ (S)-3-Hydroxytetradecanoyl-CoA + NAD+ | cytoplasm | 1.1.1.35 | (CR65_RS0128345 or CR65_RS0112975) and (CR65_RS0125365 or CR65_RS0128910 or CR65_RS0113950 or CR65_RS0128345 or CR65_RS0104955 or CR65_RS0110525) | -
3-hydroxyacyl-CoA dehydratase (3-hydroxytetradecanoyl-CoA) | (S)-3-Hydroxytetradecanoyl-CoA ⇌ H2O + trans-Tetradec-2-enoyl-CoA | cytoplasm | 4.2.1.17 | CR65_RS0109550 or CR65_RS0116580 or CR65_RS0121850 or CR65_RS0125365 or CR65_RS0113950 or CR65_RS0102825 or CR65_RS0103835 or CR65_RS0124290 | -
acyl-CoA dehydrogenase (tetradecanoyl-CoA), reversed | H+ + NADH + trans-Tetradec-2-enoyl-CoA → NAD+ + Tetradecanoyl-CoA (n-C14:0CoA) | cytoplasm | 1.3.8.7, 1.3.8.8 | CR65_RS0129390 or CR65_RS0105305 or CR65_RS0101970 or CR65_RS0107215 or CR65_RS0103695 | -
3-hydroxyacyl-CoA dehydrogenase (3-oxohexadecanoyl-CoA) | 3-oxopalmitoyl-CoA(4-) + H+ + NADH ⇌ (S)-3-Hydroxyhexadecanoyl-CoA + NAD+ | cytoplasm | 1.1.1.35 | (CR65_RS0112975 or CR65_RS0128345) and (CR65_RS0128910 or CR65_RS0125365 or CR65_RS0113950 or CR65_RS0128345 or CR65_RS0104955 or CR65_RS0110525) | -
3-hydroxyacyl-CoA dehydratase (3-hydroxyhexadecanoyl-CoA) | (S)-3-Hydroxyhexadecanoyl-CoA ⇌ H2O + trans-Hexadec-2-enoyl-CoA | cytoplasm | 4.2.1.17 | CR65_RS0116580 or CR65_RS0121850 or CR65_RS0125365 or CR65_RS0113950 or CR65_RS0109550 or CR65_RS0103835 or CR65_RS0124290 or CR65_RS0102825 | -
acyl-CoA dehydrogenase (hexadecanoyl-CoA), irreversible | H+ + trans-Hexadec-2-enoyl-CoA + NADH → NAD+ + Palmitoyl-CoA (n-C16:0CoA) | cytoplasm | 1.3.8.7, 1.3.8.8 | CR65_RS0107215 or CR65_RS0103695 or CR65_RS0101970 or CR65_RS0105305 or CR65_RS0129390 | -
3-hydroxyadipyl-CoA dehydrogenase (NADH) | (3S)-3-Hydroxyadipyl-CoA + NAD+ → H+ + NADH + 3-Oxoadipyl-CoA | cytoplasm | 1.1.1.35 | (CR65_RS0110525 or CR65_RS0104955 or CR65_RS0128345 or CR65_RS0113950 or CR65_RS0125365 or CR65_RS0128910) and (CR65_RS0128345 or CR65_RS0112975) | -
beta-ketoacyl-ACP synthase | Acetyl-ACP + H+ + Malonyl-[acyl-carrier protein] → acyl carrier protein + Acetoacetyl-ACP + CO2 | cytoplasm | 2.3.1.41 | ((CR65_RS0107755 or CR65_RS0107490 or CR65_RS0121050) and (CR65_RS0125290 or CR65_RS0114200)) or CR65_RS0129005 | -
3-oxoacyl-[acyl-carrier-protein] reductase (n-C4:0) | Acetoacetyl-ACP + H+ + NADPH ⇌ (3R)-3-Hydroxyacyl-[acyl-carrier protein] + NADP+ | cytoplasm | 1.1.1.100 | CR65_RS0121055 or CR65_RS0114190 or CR65_RS0123285 | -

Genes: CR65_RS0123285, CR65_RS0114190, CR65_RS0121055, CR65_RS0114200, CR65_RS0125290, CR65_RS0107755, CR65_RS0107490, CR65_RS0121050, CR65_RS0129005, CR65_RS0101970, CR65_RS0103695, CR65_RS0107215, CR65_RS0105305, CR65_RS0129390, CR65_RS0127945, CR65_RS0102825, CR65_RS0103835, CR65_RS0124290, CR65_RS0109550, CR65_RS0116580, CR65_RS0125365, CR65_RS0121850, CR65_RS0113950, CR65_RS0112975, CR65_RS0128345, CR65_RS0107670, CR65_RS0119200, CR65_RS0128965, CR65_RS0114575, CR65_RS0102500, CR65_RS0107675, CR65_RS0104970, CR65_RS0102380, CR65_RS0104955, CR65_RS0110525, CR65_RS0128910

Subsystem: Fatty acid synthesis